EMBL GEMs Acetobacter persici TMW2 1084: genome-scale metabolic model of Acetobacter persici TMW2 1084
Built automatically with CarveMe from the RefSeq genome (Machado et al. 2018, PMID 30192979).

The model has 1357 reactions, 1041 metabolites and 550 genes. Metabolites by compartment: cytosol 726, periplasm 179, extracellular space 136.
The model file names no subsystems; reactions are grouped by the subsystem or pathway that their identifiers have in BiGG, VMH, KEGG or MetaCyc, so a group may be only a fragment of its pathway.

Subsystems (reactions, genes):
- Exchange and demand reactions: 136, 0
- Cofactor and Prosthetic Group Biosynthesis: 118, 88
- Transport, Inner Membrane: 112, 38
- Glycerophospholipid metabolism: 109, 15
- Cell Envelope Biosynthesis: 106, 37
- Transport, Outer Membrane Porin: 75, 5
- Nucleotide Salvage Pathway: 65, 37
- Transport: 54, 34
- Alternate Carbon Metabolism: 46, 36
- Membrane Lipid Metabolism: 35, 10
- Lipopolysaccharide Biosynthesis / Recycling: 35, 17
- Inorganic Ion Transport and Metabolism: 31, 24
- Transport, extracellular: 30, 13
- Arginine and proline metabolism: 28, 22
- Oxidative Phosphorylation: 24, 25
- Purine and Pyrimidine Biosynthesis: 23, 22
- Tyrosine, Tryptophan, and Phenylalanine Metabolism: 19, 18
- Valine, leucine, and isoleucine metabolism: 15, 12
- Murein Recycling: 13, 10
- Pyruvate metabolism: 12, 12
- Threonine and Lysine Metabolism: 12, 15
- Glycolysis / Gluconeogenesis: 12, 13
- Histidine metabolism: 11, 12
- Murein Biosynthesis: 11, 5
- PHAs Metabolism: 10, 1
- Cysteine Metabolism: 10, 15
- Nitrogen metabolism: 10, 6
- Transport, Outer Membrane: 10, 6
- Folate Metabolism: 10, 5
- Citric Acid Cycle: 9, 7
- Methionine Metabolism: 9, 8
- Glycine and Serine Metabolism: 9, 9
- Pentose phosphate pathway: 9, 8
- Reactions with no subsystem: 7, 6
- Lysine metabolism: 6, 6
- Vitamins and Cofactor Biosynthesis: 6, 4
- Alanine and Aspartate Metabolism: 5, 8
- Methylglyoxal Metabolism: 5, 7
- Fatty acid activation: 5, 1
- Fatty Acid Metabolism: 5, 1
- 4 hydroxyphenylacetate catabolism: 4, 1
- Central Metabolism: 4, 5
- Anaplerotic Reactions: 4, 4
- Aromatic Acid Breakdown: 3, 3
- Butanoate metabolism: 3, 2
- Glycine, serine and threonine metabolism: 3, 0
- Other Amino Acid Metabolism: 3, 3
- Energy Metabolism: 3, 1
- Purine metabolism: 3, 1
- Glutamate metabolism: 3, 5
- Glycine, serine, alanine, and threonine metabolism: 3, 3
- Tyrosine metabolism: 2, 0
- Nucleotide Metabolism: 2, 2
- Nucleotides: 2, 3
- TCA cycle: 2, 2
- Aromatic Compound degradation: 2, 0
- Pyrimidine metabolism: 2, 2
- Folate biosynthesis: 2, 2
- Riboflavin metabolism: 2, 1
- Carbohydrates and related molecules: 2, 1
- Galactose metabolism: 2, 0
- Glyoxylate Metabolism: 2, 2
- Glutathione metabolism: 2, 1
- Amino acids and related molecules: 2, 2
- NAD Metabolism: 2, 1
- Biomass and maintenance functions: 2, 3
- Amino Acid Metabolism: 2, 2
- Respiration: 2, 2
- Nucleotides and nucleic acids: 2, 5
- Carbohydrate Metabolism: 1, 1
- Propanoate metabolism: 1, 2
- Coenzymes and prosthetic groups: 1, 1
- Purine metabolism (De novo): 1, 2
- Stickland Reaction: 1, 1
- Glycerolipid metabolism: 1, 2
- Alanine, aspartate and glutamate metabolism: 1, 1
- Alternate Carbon and Nitrogen source, Amines and Polyamines Metabolism: 1, 1
- Secondary transporters: 1, 0
- Fatty Acid Degradation: 1, 1
- Glycolysis: 1, 2
- Membrane Metabolism: 1, 0
- Glyoxylate and dicarboxylate metabolism: 1, 1
- Calvin cycle/Pentose phosphate pathway: 1, 1
- Citrate cycle (TCA cycle): 1, 1
- Polyprenyl Metabolism: 1, 1
- 1 2 Propanediol Catabolism: 1, 1
- Inositol Metabolism: 1, 1
- Wood Ljungadhl Pathway: 1, 0
- Other: 1, 0
- Nitrite metabolism: 1, 1
- Vitamin B6 metabolism: 1, 2
- Pyridoxine Metabolism: 1, 1
- Alternate Carbon source: 1, 0
- Oxidoreduction of electron transfer metabolites: 1, 1
- Sulfur metabolism: 1, 0
- Cofactor and Prosthetic Group Metabolism: 1, 3
- Starch and sucrose metabolism: 1, 1

Biomass reaction Biomass reaction: 0.000215957 10-Formyltetrahydrofolate + 0.497466 L-Alanine + 0.000215957 S-Adenosyl-L-methionine + 0.286451 L-Arginine + 0.233442 L-Asparagine + 0.233442 L-Aspartate + 52.4155 ATP + 0.00504062 Calcium + 0.00504062 Chloride + 0.000557809 Coenzyme A + 9.68419e-05 Co2+ + 0.129292 CTP + 0.000686609 Cu2+ + 0.0886878 L-Cysteine + 0.0253397 DATP + 0.0261638 DCTP + 0.0261638 DGTP + 0.0253397 DTTP + 0.000215957 Flavin adenine dinucleotide oxidized + 0.00650293 Fe2+ + 0.00756142 Fe3+ + 0.254849 L-Glutamine + 0.254849 L-Glutamate + 0.59329 Glycine + 0.208303 GTP + 47.0666 H2O + 0.0917461 L-Histidine + 0.281354 L-Isoleucine + 0.189029 Potassium + 0.436303 L-Leucine + 0.332324 L-Lysine + 0.148832 L-Methionine + 0.00840103 Magnesium + 0.000215957 5,10-Methylenetetrahydrofolate + 0.000669178 Mn2+ + 9.68419e-05 Menaquinol 8 + 0.00177318 Nicotinamide adenine dinucleotide + 0.000432883 Nicotinamide adenine dinucleotide phosphate + 0.179414 L-Phenylalanine + 0.214074 L-Proline + 0.000215957 Pyridoxal 5'-phosphate + 0.000215957 Riboflavin + 0.208977 L-Serine + 0.004201 Sulfate + 0.000215957 5,6,7,8-Tetrahydrofolate + 0.000215957 Thiamine diphosphate + 0.245675 L-Threonine + 0.0550478 L-Tryptophan + 0.133541 L-Tyrosine + 0.0968419 Undecaprenyl-diphospho-N-acetylmuramoyl-(N-acetylglucosamine)-L-ala-D-glu-meso-2,6-diaminopimeloyl-D-ala-D-ala + 0.139553 UTP + 0.409798 L-Valine + 0.000330231 Zinc => 52.2462 ADP + 52.2462 H+ + 52.242 Phosphate + 0.749462 Diphosphate